MapMan bin: Coenzyme metabolism > coenzyme A biosynthesis > pantothenate biosynthesis > pantoate:beta-alanine ligase
Species: Glycine max
Database: MapMan bin assignment (PLAZA 5.0)
Identifier: 7.4.1.2
Parent bin: Coenzyme metabolism > coenzyme A biosynthesis > pantothenate biosynthesis

Genes assigned to this bin (1):
- LOC100500425 (pantoate--beta-alanine ligase-like protein)
